AGORA2 Leptotrichia hofstadii DSM 21651: Galactose metabolism
Organism: Leptotrichia hofstadii DSM 21651
8 reactions and 8 genes.
Reactions are grouped by the subsystem they have in other AGORA2 strains.

reaction | equation | compartment | EC | gene rule | PMID
6-phospho-beta-galactosidase | H2O + Lactose 6-phosphate <-> 6-Phospho-D-galactose + D-glucose | cytoplasm | 3.2.1.85 | - | -
6-phospho-beta-galactosidase | H2O + Lactose 6-phosphate <-> 6-Phospho-D-galactose + beta D-glucose | cytoplasm | 3.2.1.85 | G402_RS0111625 | -
galactose-6-phosphate isomerase | 6-Phospho-D-galactose <-> D-Tagatose 6-phosphate | cytoplasm | 5.3.1.26 | G402_RS0111595 or G402_RS0111600 | -
Galactokinase | ATP + D-Galactose -> ADP + D-galactopyranose 1-phosphate + H+ | cytoplasm | 2.7.1.6 | - | -
UDPglucose-Hexose-1-Phosphate Uridylyltransferase | D-galactopyranose 1-phosphate + UDPglucose <-> D-Glucose 1-phosphate + UDP-D-galactose(2-) | cytoplasm | 2.7.7.12 | - | -
UTP-Glucose-1-Phosphate Uridylyltransferase | D-Glucose 1-phosphate + H+ + UTP <-> Diphosphate + UDPglucose | cytoplasm | 2.7.7.9 | G402_RS0107925 | -
UDPglucose 4-Epimerase | UDPglucose <-> UDP-D-galactose(2-) | cytoplasm | 5.1.3.2 | G402_RS0102470 or G402_RS0100690 or G402_RS0100695 | -
Tagatose-bisphosphate aldolase | D-Tagatose 1,6-biphosphate <-> Dihydroxyacetone phosphate + Glyceraldehyde 3-phosphate | cytoplasm | 4.1.2.40 | G402_RS0111610 | -

Genes: G402_RS0111625, G402_RS0111595, G402_RS0111600, G402_RS0107925, G402_RS0111610, G402_RS0102470, G402_RS0100690, G402_RS0100695